Pathway: Insulin resistance - Myotis yumanensis (Yuma myotis)
KEGG pathway myum04931
Organism: Myotis yumanensis (Yuma myotis) (Eukaryotes > Animals > Mammals > Chiroptera)
The steps and any description are KEGG's general ones. This genome's genes are matched to them by orthology.
Class: Human Diseases > Endocrine and metabolic disease

[Interactions and regulation (reference wiring, genes placed by orthology)]
* Key: -> activation, -| inhibition, => induced expression, =| repressed expression, --- binding, -+- dissociation, ..> indirect effect, -/- lost interaction, ... state change.
* PTPN1/PTPN11/PTPRF -| INSR
* PTPN1/PTPN11/PTPRF -| IRS1 (dephosphorylation)
* INSR -> IRS1 (phosphorylation)
* IRS1 -> PIK3CD group (PIK3CD, PIK3CA, PIK3CB, PIK3R3, PIK3R1, PIK3R2)
* PIK3CD group -> PRKCZ
* 139017652 [INS]/139018550 [INS] -> RPS6KA1/RPS6KA2 (indirect effect)
* 139017652 [INS]/139018550 [INS] -> INSR
* RPS6KA1/RPS6KA2 -> PPP1CC group (PPP1CC, PPP1CA, PPP1CB, PPP1R3B, PPP1R3D, PPP1R3A, PPP1R3E, PPP1R3C, 138998827 [PPP1C]) (phosphorylation)
* PPP1CC group -> GYS1/GYS2 (dephosphorylation)
* GYS1/GYS2 -> Starch
* PRKCB -| INSR (phosphorylation)
* MTOR -> RPS6KB1/RPS6KB2 (phosphorylation)
* RPS6KB1/RPS6KB2 -| IRS1 (phosphorylation)
* GSK3B -| GYS1/GYS2 (phosphorylation)
* TRIB3 -| AKT2/AKT3/AKT1
* PRKAA2 group (PRKAA2, PRKAA1, PRKAB2, PRKAB1, PRKAG1, PRKAG3, PRKAG2) -| ACACB (phosphorylation)
* Malonyl-CoA -| CPT1B
* N-Acylsphingosine -> PRKCQ/PRKCB/PRKCD; PTPA
* PRKCQ/PRKCB/PRKCD -| IRS1 (phosphorylation)
* PTPA -| AKT2/AKT3/AKT1 (dephosphorylation)
* 139017652 [INS]/139018550 [INS] -> NR1H3/NR1H2; SREBF1 (indirect effect)
* INSR -> IRS2 (phosphorylation)
* IRS1 -> PIK3CD group
* IRS2 -> PIK3CD group
* NR1H3/NR1H2 -> SREBF1 (indirect effect)
* SREBF1 => ACACB
* PPP1CC group -| PYGB/PYGL/PYGM (dephosphorylation, indirect effect)
* PYGB/PYGL/PYGM -> D-Glucose (indirect effect)
* D-Fructose ..> PPARGC1B
* D-Fructose -> MLX/MLXIP/MLXIPL (indirect effect)
* PPARGC1B -> SREBF1; MLX/MLXIP/MLXIPL
* MLX/MLXIP/MLXIPL => ACACB
* D-Glucose ..> PTPA
* PTPA -> MLX/MLXIP/MLXIPL (dephosphorylation)
* PPARGC1A -> PPARA
* PPARA -> TRIB3
* FOXO1 => PCK1/PCK2; G6PC3/G6PC1/G6PC2
* G6PC3/G6PC1/G6PC2 -> D-Glucose (indirect effect)
* PCK1/PCK2 -> D-Glucose (indirect effect)
* Malonyl-CoA -| CPT1A
* Diacylglycerol -> PRKCE; IKBKB
* PRKCE -> MAPK10/MAPK9/MAPK8
* PRKCE -| INSR (phosphorylation)
* MAPK10/MAPK9/MAPK8 -| IRS2 (phosphorylation)
* IRS1 -> PIK3CD group (phosphorylation)
* PIK3CD group -> Phosphatidylinositol-3,4,5-trisphosphate
* Phosphatidylinositol-3,4,5-trisphosphate -> PDPK1
* PDPK1 -> AKT2/AKT3/AKT1 (phosphorylation)
* AKT2/AKT3/AKT1 -> NOS3 (phosphorylation)
* AKT2/AKT3/AKT1 -| GSK3B; FOXO1 (phosphorylation)
* NOS3 -> Nitric oxide
* GYS1/GYS2 -> (Gal)3 (GlcNAc)4 (Man)3
* PTEN -| Phosphatidylinositol-3,4,5-trisphosphate (dephosphorylation)
* CRTC2 -> CREB1 group (CREB1, CREB3L4, CREB3L3, CREB3L2, CREB3L1, CREB3, 139016446 [CREB5])
* CREB1 group -> PPARGC1A (indirect effect)
* IL6 -> STAT3 (indirect effect)
* STAT3 => SOCS3
* SOCS3 -| IRS1 (indirect effect)
* Nitric oxide -| IRS1
* TNF -> TNFRSF1A
* TNFRSF1A -> MAPK10/MAPK9/MAPK8; IKBKB (indirect effect)
* IKBKB phosphorylates NFKBIA
* IKBKB -| IRS1 (phosphorylation)
* NFKBIA -+- NFKB1/RELA
* NFKB1/RELA -> NOS3 (indirect effect)
* NFKB1/RELA => IL6; TNF
* NOS3 -> Nitric oxide (indirect effect)
* MAPK10/MAPK9/MAPK8 -| IRS1 (phosphorylation)
* SOCS3 ..> SREBF1
* SOCS3 -| IRS1; IRS2
* SREBF1 -| IRS2 (indirect effect)
* IKBKB -| IRS2 (phosphorylation)

[Genes]
* PYGB (139013644): glycogen phosphorylase [K00688; EC 2.4.1.1]
* PYGL (139013669): glycogen phosphorylase [K00688; EC 2.4.1.1]
* PYGM (139018714): glycogen phosphorylase [K00688; EC 2.4.1.1]
* GYS1 (138999407): glycogen synthase [K00693; EC 2.4.1.11]
* GYS2 (139007283): glycogen synthase [K00693; EC 2.4.1.11]
* GFPT2 (139011300): glutamine---fructose-6-phosphate transaminase (isomerizing) [K00820; EC 2.6.1.16]
* GFPT1 (139019970): glutamine---fructose-6-phosphate transaminase (isomerizing) [K00820; EC 2.6.1.16]
* PIK3CD (139002846): (RefSeq) phosphatidylinositol 4,5-bisphosphate 3-kinase catalytic subunit delta isoform isoform X1 [K00922; EC 2.7.1.153]
* PIK3CA (139004081): (RefSeq) phosphatidylinositol 4,5-bisphosphate 3-kinase catalytic subunit alpha isoform [K00922; EC 2.7.1.153]
* PIK3CB (139022390): (RefSeq) phosphatidylinositol 4,5-bisphosphate 3-kinase catalytic subunit beta isoform isoform X1 [K00922; EC 2.7.1.153]
* G6PC3 (138993629): glucose-6-phosphatase [K01084; EC 3.1.3.9]
* G6PC1 (138993965): glucose-6-phosphatase [K01084; EC 3.1.3.9]
* G6PC2 (139015658): glucose-6-phosphatase [K01084; EC 3.1.3.9]
* PTEN (139021913): phosphatidylinositol-3,4,5-trisphosphate 3-phosphatase and dual-specificity protein phosphatase PTEN [K01110; EC 3.1.3.16, 3.1.3.48, 3.1.3.67]
* PCK1 (139013600): phosphoenolpyruvate carboxykinase (GTP) [K01596; EC 4.1.1.32]
* PCK2 (139018220): phosphoenolpyruvate carboxykinase (GTP) [K01596; EC 4.1.1.32]
* ACACB (138997582): acetyl-CoA carboxylase / biotin carboxylase 2 [K01946; EC 6.4.1.2, 6.3.4.14, 2.1.3.15]
* NFKB1 (138992969): nuclear factor NF-kappa-B p105 subunit [K02580]
* PIK3R3 (139003233): (RefSeq) phosphatidylinositol 3-kinase regulatory subunit gamma [K02649]
* PIK3R1 (139008634): (RefSeq) phosphatidylinositol 3-kinase regulatory subunit alpha isoform X1 [K02649]
* PIK3R2 (139011132): (RefSeq) phosphatidylinositol 3-kinase regulatory subunit beta [K02649]
* GSK3B (139003875): glycogen synthase kinase 3 beta [K03083; EC 2.7.11.26]
* TNF (139013297): tumor necrosis factor isoform X1 [K03156]
* TNFRSF1A (139007415): tumor necrosis factor receptor superfamily member 1A [K03158]
* RPS6KA1 (139003045): ribosomal protein S6 kinase alpha-1/2/3/6 [K04373; EC 2.7.11.1]
* RPS6KA2 (139012034): ribosomal protein S6 kinase alpha-1/2/3/6 [K04373; EC 2.7.11.1]
* MAPK10 (138993863): mitogen-activated protein kinase 8/9/10 (c-Jun N-terminal kinase) [K04440; EC 2.7.11.24]
* MAPK9 (139011301): mitogen-activated protein kinase 8/9/10 (c-Jun N-terminal kinase) [K04440; EC 2.7.11.24]
* MAPK8 (139022111): mitogen-activated protein kinase 8/9/10 (c-Jun N-terminal kinase) [K04440; EC 2.7.11.24]
* AKT2 (138997067): RAC serine/threonine-protein kinase [K04456; EC 2.7.11.1]
* AKT3 (138999269): RAC serine/threonine-protein kinase [K04456; EC 2.7.11.1]
* AKT1 (139008629): RAC serine/threonine-protein kinase [K04456; EC 2.7.11.1]
* 139017652: insulin-like [K04526]
* 139018550: insulin-like [K04526]
* INSR (139011275): insulin receptor [K04527; EC 2.7.10.1]
* RPS6KB1 (138994707): ribosomal protein S6 kinase beta [K04688; EC 2.7.11.1]
* RPS6KB2 (139018814): ribosomal protein S6 kinase beta [K04688; EC 2.7.11.1]
* STAT3 (138994394): signal transducer and activator of transcription 3 [K04692]
* SOCS3 (138993705): suppressor of cytokine signaling 3 [K04696]
* NFKBIA (139018949): (RefSeq) NF-kappa-B inhibitor alpha [K04734]
* RELA (139018756): transcription factor p65 [K04735]
* IL6 (139016984): interleukin-6 [K05405]
* PTPRF (139003285): (RefSeq) receptor-type tyrosine-protein phosphatase F isoform X1 [K05695; EC 3.1.3.48]
* PTPN1 (139013624): tyrosine-protein phosphatase non-receptor type 1 [K05696; EC 3.1.3.48]
* CREB1 (139014962): cyclic AMP-responsive element-binding protein 1 [K05870]
* PRKCD (138992212): novel protein kinase C delta type [K06068; EC 2.7.11.13]
* CD36 (139016471): platelet glycoprotein 4 [K06259]
* PPP1CC (138997569): serine/threonine-protein phosphatase PP1 catalytic subunit [K06269; EC 3.1.3.16]
* 138998827: serine/threonine-protein phosphatase PP1 catalytic subunit [K06269; EC 3.1.3.16]
* PPP1CA (139018810): serine/threonine-protein phosphatase PP1 catalytic subunit [K06269; EC 3.1.3.16]
* PPP1CB (139019788): serine/threonine-protein phosphatase PP1 catalytic subunit [K06269; EC 3.1.3.16]
* PDPK1 (139009153): (RefSeq) 3-phosphoinositide-dependent protein kinase 1 isoform X1 [K06276; EC 2.7.11.1]
* IRS2 (139006078): insulin receptor substrate 2 [K07187]
* PPP1R3B (139005957): protein phosphatase 1 regulatory subunit 3A/B/C/D/E [K07189]
* PPP1R3D (139014397): protein phosphatase 1 regulatory subunit 3A/B/C/D/E [K07189]
* PPP1R3A (139016119): protein phosphatase 1 regulatory subunit 3A/B/C/D/E [K07189]
* PPP1R3E (139017967): protein phosphatase 1 regulatory subunit 3A/B/C/D/E [K07189]
* PPP1R3C (139021498): protein phosphatase 1 regulatory subunit 3A/B/C/D/E [K07189]
* SLC2A4 (138994949): MFS transporter, SP family, solute carrier family 2 (facilitated glucose transporter), member 4 [K07191]
* SREBF1 (138994784): (RefSeq) sterol regulatory element-binding protein 1 isoform X1 [K07197]
* PRKAA2 (139003409): (RefSeq) 5'-AMP-activated protein kinase catalytic subunit alpha-2 isoform X1 [K07198; EC 2.7.11.31]
* PRKAA1 (139008502): (RefSeq) 5'-AMP-activated protein kinase catalytic subunit alpha-1 [K07198; EC 2.7.11.31]
* PRKAB2 (138995516): 5'-AMP-activated protein kinase, regulatory beta subunit [K07199]
* PRKAB1 (138997719): 5'-AMP-activated protein kinase, regulatory beta subunit [K07199]
* PRKAG1 (139007172): 5'-AMP-activated protein kinase, regulatory gamma subunit [K07200]
* PRKAG3 (139015020): 5'-AMP-activated protein kinase, regulatory gamma subunit [K07200]
* PRKAG2 (139016062): 5'-AMP-activated protein kinase, regulatory gamma subunit [K07200]
* FOXO1 (139006658): forkhead box protein O1 [K07201]
* PPARGC1A (138997151): alpha peroxisome proliferator-activated receptor gamma coactivator 1-alpha [K07202]
* MTOR (139002866): (RefSeq) serine\/threonine-protein kinase mTOR isoform X1 [K07203; EC 2.7.11.1]
* IKBKB (139006025): inhibitor of nuclear factor kappa-B kinase subunit beta [K07209; EC 2.7.11.10]
* PTPN11 (138997895): tyrosine-protein phosphatase non-receptor type 11 [K07293; EC 3.1.3.48]
* PPARA (139007661): peroxisome proliferator-activated receptor alpha [K07294]
* SLC2A1 (139003299): MFS transporter, SP family, solute carrier family 2 (facilitated glucose transporter), member 1 [K07299]
* SLC2A2 (139004100): MFS transporter, SP family, solute carrier family 2 (facilitated glucose transporter), member 2 [K07593]
* NR1H2 (138999713): liver X receptor beta [K08535]
* NR1H3 (139018924): liver X receptor alpha [K08536]
* SLC27A1 (139011115): solute carrier family 27 (fatty acid transporter), member 1/4 [K08745; EC 6.2.1.-]
* SLC27A4 (139020729): solute carrier family 27 (fatty acid transporter), member 1/4 [K08745; EC 6.2.1.-]
* SLC27A2 (139003135): solute carrier family 27 (fatty acid transporter), member 2 [K08746; EC 6.2.1.-, 6.2.1.3]
* SLC27A5 (139000186): solute carrier family 27 (fatty acid transporter), member 5 [K08748; EC 6.2.1.7]
* SLC27A6 (139008178): solute carrier family 27 (fatty acid transporter), member 6 [K08749]
* CPT1A (139017674): carnitine O-palmitoyltransferase 1, liver isoform [K08765; EC 2.3.1.21]
* SLC27A3 (138995380): solute carrier family 27 (fatty acid transporter), member 3 [K08772; EC 6.2.1.-]
* 139016446: cyclic AMP-responsive element-binding protein 5 [K09047]
* CREB3L4 (138995702): cyclic AMP-responsive element-binding protein 3 [K09048]
* CREB3L3 (139010842): cyclic AMP-responsive element-binding protein 3 [K09048]
* CREB3L2 (139016231): cyclic AMP-responsive element-binding protein 3 [K09048]
* CREB3L1 (139018904): cyclic AMP-responsive element-binding protein 3 [K09048]
* CREB3 (139021062): cyclic AMP-responsive element-binding protein 3 [K09048]
* MLX (138994802): MAX-like protein X [K09113]
* MLXIP (138998008): MAX-like protein X [K09113]
* MLXIPL (139008958): MAX-like protein X [K09113]
* AGT (138999190): angiotensinogen [K09821]
* NOS3 (139016076): nitric-oxide synthase, endothelial [K13242; EC 1.14.13.39]
* IRS1 (139015066): insulin receptor substrate 1 [K16172]
* CRTC2 (138995474): CREB-regulated transcription coactivator 2 [K16333]
* PTPA (139020701): serine/threonine-protein phosphatase 2A activator [K17605]
* TBC1D4 (139006575): (RefSeq) TBC1 domain family member 4 isoform X1 [K17902]
* PPARGC1B (139010332): peroxisome proliferator-activated receptor gamma coactivator 1-beta [K17962]
* PRKCE (139019869): novel protein kinase C epsilon type [K18050; EC 2.7.11.13]
* PRKCQ (138992676): novel protein kinase C theta type [K18052; EC 2.7.11.13]
* PRKCZ (139002769): atypical protein kinase C zeta type [K18952; EC 2.7.11.13]
* TRIB3 (139013785): tribbles homolog 3 [K19518]
* CPT1B (139007694): carnitine O-palmitoyltransferase 1, muscle isoform [K19523; EC 2.3.1.21]
* PRKCB (139009377): classical protein kinase C beta type [K19662; EC 2.7.11.13]
